1-deoxy-D-xylulose 5-phosphate biosynthesis in Brachybacterium paraconglomeratum

Class: Metabolic intermediate biosynthesis. Proteins placed by automatic annotation (unreviewed entries).

Other members. Genes: DS079_14825 (A0A3R8SN94)
